Peptidoglycan biosynthesis in Bombilactobacillus mellis

Class: Cell wall biogenesis. Proteins placed by automatic annotation (unreviewed entries).

Member: D-alanine--D-alanine ligase (EC 6.3.2.4). Genes: ddl (JG29_01280, A0A0F4KXF3)
  2 D-alanine + ATP = D-alanyl-D-alanine + ADP + phosphate + H(+) [RHEA:11224]
Member: UDP-N-acetylmuramate dehydrogenase (EC 1.3.1.98). Genes: murB (JG29_11340, A0A0F4KRP8)
  UDP-N-acetyl-alpha-D-muramate + NADP(+) = UDP-N-acetyl-3-O-(1-carboxyvinyl)-alpha-D-glucosamine + NADPH + H(+) [RHEA:12248]
Member: glutamate racemase (EC 5.1.1.3). Genes: murI (JG29_04740, A0A0F4KT02)
  L-glutamate = D-glutamate [RHEA:12813]
Member: UDP-N-acetylmuramoyl-L-alanine--D-glutamate ligase (EC 6.3.2.9). Genes: murD (JG29_10320, A0A0F4KRL2)
  UDP-N-acetyl-alpha-D-muramoyl-L-alanine + D-glutamate + ATP = UDP-N-acetyl-alpha-D-muramoyl-L-alanyl-D-glutamate + ADP + phosphate + H(+) [RHEA:16429]
Member: UDP-N-acetylglucosamine 1-carboxyvinyltransferase (EC 2.5.1.7). Genes: murA (JG29_03030, A0A0F4KZ68)
  phosphoenolpyruvate + UDP-N-acetyl-alpha-D-glucosamine = UDP-N-acetyl-3-O-(1-carboxyvinyl)-alpha-D-glucosamine + phosphate [RHEA:18681]
Member: phospho-N-acetylmuramoyl-pentapeptide-transferase (EC 2.7.8.13). Genes: mraY (JG29_10330, A0A0F4KQF9)
  UDP-N-acetyl-alpha-D-muramoyl-L-alanyl-gamma-D-glutamyl-L-lysyl-D-alanyl-D-alanine + di-trans,octa-cis-undecaprenyl phosphate = Mur2Ac(oyl-L-Ala-gamma-D-Glu-L-Lys-D-Ala-D-Ala)-di-trans,octa-cis-undecaprenyl diphosphate + UMP [RHEA:21920]
Member: undecaprenyldiphospho-muramoylpentapeptide beta-N-acetylglucosaminyltransferase (EC 2.4.1.227). Genes: murG (JG29_10310, A0A0F4KRF4)
  Mur2Ac(oyl-L-Ala-gamma-D-Glu-L-Lys-D-Ala-D-Ala)-di-trans,octa-cis-undecaprenyl diphosphate + UDP-N-acetyl-alpha-D-glucosamine = beta-D-GlcNAc-(1->4)-Mur2Ac(oyl-L-Ala-gamma-D-Glu-L-Lys-D-Ala-D-Ala)-di-trans,octa-cis-undecaprenyl diphosphate + UDP + H(+) [RHEA:23192]
Member: UDP-N-acetylmuramate--L-alanine ligase (EC 6.3.2.8). Genes: murC (JG29_05720, A0A0F4KR26)
  UDP-N-acetyl-alpha-D-muramate + L-alanine + ATP = UDP-N-acetyl-alpha-D-muramoyl-L-alanine + ADP + phosphate + H(+) [RHEA:23372]
Member: UDP-N-acetylmuramoyl-tripeptide--D-alanyl-D-alanine ligase (EC 6.3.2.10). Genes: murF (JG29_03060, A0A0F4KXD1)
  D-alanyl-D-alanine + UDP-N-acetyl-alpha-D-muramoyl-L-alanyl-gamma-D-glutamyl-meso-2,6-diaminopimelate + ATP = UDP-N-acetyl-alpha-D-muramoyl-L-alanyl-gamma-D-glutamyl-meso-2,6-diaminopimeloyl-D-alanyl-D-alanine + ADP + phosphate + H(+) [RHEA:28374]
  UDP-N-acetyl-alpha-D-muramoyl-L-alanyl-gamma-D-glutamyl-L-lysine + D-alanyl-D-alanine + ATP = UDP-N-acetyl-alpha-D-muramoyl-L-alanyl-gamma-D-glutamyl-L-lysyl-D-alanyl-D-alanine + ADP + phosphate + H(+) [RHEA:16085]
Member: lipid II isoglutaminyl synthase (glutamine-hydrolyzing) (EC 6.3.5.13); glutaminase (EC 3.5.1.2). Genes: gatD (JG29_15520, A0A0F4KSK6)
  beta-D-GlcNAc-(1->4)-Mur2Ac(oyl-L-Ala-gamma-D-Glu-L-Lys-D-Ala-D-Ala)-di-trans,octa-cis-undecaprenyl diphosphate + L-glutamine + ATP + H2O = beta-D-GlcNAc-(1->4)-Mur2Ac(oyl-L-Ala-D-isoglutaminyl-L-Lys-D-Ala-D-Ala)-di-trans,octa-cis-undecaprenyl diphosphate + L-glutamate + ADP + phosphate + H(+) [RHEA:57928]
  L-glutamine + H2O = L-glutamate + NH4(+) [RHEA:15889]
Member: lipid II isoglutaminyl synthase (glutamine-hydrolyzing) (EC 6.3.5.13). Genes: murT (JG29_10750, A0A0F4KRQ5)
  beta-D-GlcNAc-(1->4)-Mur2Ac(oyl-L-Ala-gamma-D-Glu-L-Lys-D-Ala-D-Ala)-di-trans,octa-cis-undecaprenyl diphosphate + L-glutamine + ATP + H2O = beta-D-GlcNAc-(1->4)-Mur2Ac(oyl-L-Ala-D-isoglutaminyl-L-Lys-D-Ala-D-Ala)-di-trans,octa-cis-undecaprenyl diphosphate + L-glutamate + ADP + phosphate + H(+) [RHEA:57928]
  beta-D-GlcNAc-(1->4)-Mur2Ac(oyl-L-Ala-gamma-D-O-P-Glu-L-Lys-D-Ala-D-Ala)-di-trans,octa-cis-undecaprenyl diphosphate + NH4(+) = beta-D-GlcNAc-(1->4)-Mur2Ac(oyl-L-Ala-D-isoglutaminyl-L-Lys-D-Ala-D-Ala)-di-trans,octa-cis-undecaprenyl diphosphate + phosphate + H(+) [RHEA:57932]
  beta-D-GlcNAc-(1->4)-Mur2Ac(oyl-L-Ala-gamma-D-Glu-L-Lys-D-Ala-D-Ala)-di-trans,octa-cis-undecaprenyl diphosphate + ATP = beta-D-GlcNAc-(1->4)-Mur2Ac(oyl-L-Ala-gamma-D-O-P-Glu-L-Lys-D-Ala-D-Ala)-di-trans,octa-cis-undecaprenyl diphosphate + ADP [RHEA:59488]
Other members. Genes: murE (JG29_15220, A0A0F4KSH8)
